16bestgem Fragilariopsis cylindrus: 3-hydroxypropanoate cycle
Organism: Fragilariopsis cylindrus
6 reactions and 27 genes.

1. MCM-domain-containing protein (METHYLMALONYL-COA-MUT-RXN)
   (R)-methylmalonyl-CoA <-> succinyl-CoA  (cytosol)
   Genes: (FRACYDRAFT_273786) or (FRACYDRAFT_204899) or (FRACYDRAFT_156569) or (FRACYDRAFT_264318) or (FRACYDRAFT_193082) or (FRACYDRAFT_224321) or (FRACYDRAFT_146869) or (FRACYDRAFT_184349) or (FRACYDRAFT_189062)

2. beta subunit of propionyl-CoA carboxylase (PROPIONYL-COA-CARBOXY-RXN)
   ATP + propanoyl-CoA + hydrogencarbonate <-> H+ + (S)-methylmalonyl-CoA + phosphate + ADP  (cytosol)
   Genes: (FRACYDRAFT_188271) or (FRACYDRAFT_136622) or (FRACYDRAFT_167310) or (FRACYDRAFT_232600) or (FRACYDRAFT_179519)

3. 3-hydroxypropionate dehydrogenase (NADP+) (RXN-8974)
   3-oxopropanoate + NADPH + H+ -> 3-hydroxypropanoate + NADP+  (cytosol)
   Genes: FRACYDRAFT_143055

4. putative carbonic anhydrase (RXN0-5224)
   hydrogencarbonate + H+ <-> CO2 + H2O  (cytosol)
   Genes: (FRACYDRAFT_270577) or (FRACYDRAFT_260956) or (FRACYDRAFT_262982) or (FRACYDRAFT_276598 and FRACYDRAFT_264494) or (FRACYDRAFT_264424)

5. biotin carboxylase (BIOTIN-CARBOXYL-RXN)
   hydrogencarbonate + a [biotin carboxyl-carrier-protein dimer]-N6-biotinyl-L-lysine + ATP -> phosphate + a [carboxyl-carrier protein dimer]-N6-carboxybiotinyl-L-lysine + ADP + H+  (cytosol)
   Genes: (FRACYDRAFT_274583) or (FRACYDRAFT_145710) or (FRACYDRAFT_208373 and FRACYDRAFT_227821) or (FRACYDRAFT_274583 and FRACYDRAFT_145710) or (FRACYDRAFT_136622) or (FRACYDRAFT_183259 and FRACYDRAFT_186955)

6. acetyl-CoA carboxylase (RXN0-5055)
   acetyl-CoA + a [carboxyl-carrier protein dimer]-N6-carboxybiotinyl-L-lysine -> malonyl-CoA + a [biotin carboxyl-carrier-protein dimer]-N6-biotinyl-L-lysine  (cytosol)
   Genes: (FRACYDRAFT_274583) or (FRACYDRAFT_167310) or (FRACYDRAFT_232600) or (FRACYDRAFT_208373 and FRACYDRAFT_227821) or (FRACYDRAFT_145710) or (FRACYDRAFT_188271) or (FRACYDRAFT_274583 and FRACYDRAFT_145710) or (FRACYDRAFT_179519)

Genes: FRACYDRAFT_274583, FRACYDRAFT_145710, FRACYDRAFT_208373, FRACYDRAFT_227821, FRACYDRAFT_136622, FRACYDRAFT_183259, FRACYDRAFT_186955, FRACYDRAFT_273786, FRACYDRAFT_204899, FRACYDRAFT_156569, FRACYDRAFT_264318, FRACYDRAFT_193082, FRACYDRAFT_224321, FRACYDRAFT_146869, FRACYDRAFT_184349, FRACYDRAFT_189062, FRACYDRAFT_188271, FRACYDRAFT_167310, FRACYDRAFT_232600, FRACYDRAFT_179519, FRACYDRAFT_143055, FRACYDRAFT_270577, FRACYDRAFT_260956, FRACYDRAFT_262982, FRACYDRAFT_276598, FRACYDRAFT_264494, FRACYDRAFT_264424